DUMP biosynthesis in Streptomyces venezuelae

Class: Pyrimidine metabolism. Proteins placed by automatic annotation (unreviewed entries).

Sub-pathway: dUMP from dCTP
Step 1 of 1: dCTP deaminase (dUMP-forming) (EC 3.5.4.30). Genes: dcd (DEJ47_19725, A0A5P2BCY0)
  dCTP + 2 H2O = dUMP + NH4(+) + diphosphate [RHEA:19205]

Sub-pathway: dUMP from dCTP (dUTP route)
Step 2 of 2: dUTP diphosphatase (EC 3.6.1.23). Genes: dut (DEJ47_29045, A0A5P2BHL8)
  dUTP + H2O = dUMP + diphosphate + H(+) [RHEA:10248]
